# Protein homeostasis > ubiquitin-proteasome system > ubiquitin-fold protein deconjugation > ubiquitin deconjugation > UBP deubiquitinase activities > deubiquitinase (UBP3-4)

Organism: Aegilops tauschii
Source: MapMan bin assignment (PLAZA 5.0)

Genes assigned to this bin (4):
- AET6Gv20511400
- AET2Gv20723100
- AET7Gv20321500
- AET4Gv20734800

Identifier: 19.2.3.1.1.2
Parent bin: Protein homeostasis > ubiquitin-proteasome system > ubiquitin-fold protein deconjugation > ubiquitin deconjugation > UBP deubiquitinase activities
